Tetrahydrofolate interconversion in Balearica regulorum gibbericeps

Class: One-carbon metabolism. Proteins placed by automatic annotation (unreviewed entries).

Member: glycine hydroxymethyltransferase (EC 2.1.2.1). Genes: N312_05927 (A0A087VLV8)
  (6R)-5,10-methylene-5,6,7,8-tetrahydrofolate + glycine + H2O = (6S)-5,6,7,8-tetrahydrofolate + L-serine [RHEA:15481]
Member: methenyltetrahydrofolate cyclohydrolase (EC 3.5.4.9); formate--tetrahydrofolate ligase (EC 6.3.4.3). Genes: N312_09871 (A0A087V5N6)
  (6R)-5,10-methenyltetrahydrofolate + H2O = (6R)-10-formyltetrahydrofolate + H(+) [RHEA:23700]
  (6S)-5,6,7,8-tetrahydrofolate + formate + ATP = (6R)-10-formyltetrahydrofolate + ADP + phosphate [RHEA:20221]
